Gut microbiome atlas model msp_0204: Limonene and pinene degradation
Organism: Clostridia bacterium UC5.1-1D10 / [Clostridium] sp. CAG:505 / Firmicutes bacterium CAG:466 (metagenomic species pangenome msp_0204)
3 reactions.
The model file names no subsystems; reactions are grouped by the subsystem or pathway that their identifiers have in BiGG, VMH, KEGG or MetaCyc, so a group may be only a fragment of its pathway.

1. Aldehyde:NAD+ oxidoreductase, EC 1.2.1.3
   H2O + NAD + Perillaldehyde => NADH + 2 H+ + Perillic acid  (cytosol)

2. cis-2-Methyl-5-isopropylhexa-2,5-dienoyl-CoA hydro-lyase, EC 4.2.1.17
   H2O + cis-2-Methyl-5-isopropylhexa-2,5-dienoyl-CoA <=> 3-Hydroxy-2,6-dimethyl-5-methylene-heptanoyl-CoA  (cytosol)

3. trans-2-Methyl-5-isopropylhexa-2,5-dienoyl-CoA hydro-lyase, EC 4.2.1.17
   H2O + trans-2-Methyl-5-isopropylhexa-2,5-dienoyl-CoA <=> 3-Hydroxy-2,6-dimethyl-5-methylene-heptanoyl-CoA  (cytosol)